Organism: Acer truncatum
Source: MapMan bin assignment (PLAZA 5.0)

Genes assigned to this bin (1):
- Atru.chr4.2874

MapMan bin: RNA processing > pre-mRNA splicing > spliceosome-associated non-snRNP MOS4-associated complex (MAC) > core components > component PRL1/MAC2
Identifier: 16.2.5.1.3
Parent bin: RNA processing > pre-mRNA splicing > spliceosome-associated non-snRNP MOS4-associated complex (MAC) > core components
